Malonyl-CoA biosynthesis in Pseudomonas pohangensis

Class: Lipid metabolism. Proteins placed by automatic annotation (unreviewed entries).

Sub-pathway: malonyl-CoA from acetyl-CoA
Step 1 of 1: biotin carboxylase (EC 6.3.4.14). Genes: SAMN05216296_2635 (A0A1H2GYP1)
  N(6)-biotinyl-L-lysyl-[protein] + hydrogencarbonate + ATP = N(6)-carboxybiotinyl-L-lysyl-[protein] + ADP + phosphate + H(+) [RHEA:13501]
Step 1 of 1: acetyl-CoA carboxytransferase (EC 2.1.3.15). Genes: accD (SAMN05216296_1014, A0A1H2ER92), accA (SAMN05216296_2500, A0A1H2GSK3)
  N(6)-carboxybiotinyl-L-lysyl-[protein] + acetyl-CoA = N(6)-biotinyl-L-lysyl-[protein] + malonyl-CoA [RHEA:54728]

Not placed at a step:
Other members. Genes: SAMN05216296_0249 (A0A1H2E0D0)
